Organism: Phyllobacterium trifolii. Proteins placed by automatic annotation (unreviewed entries).

Sub-pathway: 1-deoxy-D-xylulose 5-phosphate from D-glyceraldehyde 3-phosphate and pyruvate
Step 1 of 1: 1-deoxy-D-xylulose-5-phosphate synthase (EC 2.2.1.7). Genes: dxs (FHS21_001191, A0A839U718)
  D-glyceraldehyde 3-phosphate + pyruvate + H(+) = 1-deoxy-D-xylulose 5-phosphate + CO2 [RHEA:12605]

Pathway: 1-deoxy-D-xylulose 5-phosphate biosynthesis (metabolic intermediate biosynthesis) in Phyllobacterium trifolii.
